EMBL GEMs Methylomonas lenta R 45370: Inorganic Ion Transport and Metabolism
Organism: Methylomonas lenta R 45370
36 reactions and 28 genes.
The model file names no subsystems; reactions are grouped by the subsystem or pathway that their identifiers have in BiGG, VMH, KEGG or MetaCyc, so a group may be only a fragment of its pathway.

1. Arsenate reductase (ASR), EC 1.20.4.1
   Arsenate + 2 Reduced glutathione => Arsenite + Oxidized glutathione + H2O  (cytosol)
   Genes: WP_066985918.1

2. Calcium / sodium antiporter (1:1) (CAt6pp)
   Calcium [cytosol] + Sodium [periplasm] <=> Sodium [cytosol] + Calcium [periplasm]
   Genes: WP_066986384.1

3. Chloride transport out via proton antiport (2:1) (periplasm) (CLt3_2pp)
   H+ [cytosol] + 2 Chloride [periplasm] => 2 Chloride [cytosol] + H+ [periplasm]

4. Cuprous Oxidase (Cu+1) (CU1Opp), EC 1.16.3
   4 Cu+ + 4 H+ + O2 => 4 Cu2+ + 2 H2O  (periplasm)
   Genes: WP_066977278.1 or WP_066985020.1

5. Copper transport in via permease (no H+) (CU2tpp)
   Cu2+ [periplasm] => Cu2+ [cytosol]
   Genes: WP_066979118.1

6. Copper (Cu+2) ABC transporter (periplasm) (CU2abcpp), EC 3.6.3.4
   ATP [cytosol] + Cu2+ [cytosol] + H2O [cytosol] => ADP [cytosol] + H+ [cytosol] + Phosphate [cytosol] + Cu2+ [periplasm]
   Genes: WP_066986667.1

7. Enterochelin Esterase (ENTERES), EC 3.1.1
   Enterochelin + 3 H2O => 3 2,3-dihydroxybenzoylserine + 3 H+  (cytosol)

8. Magnesium (+2) transport in via diffusion (MG2tpp)
   Magnesium [periplasm] => Magnesium [cytosol]
   Genes: WP_066984754.1

9. Nitrious oxide transport (diffusion) (N2Otpp)
   Nitrous oxide [periplasm] <=> Nitrous oxide [cytosol]
   Genes: none (spontaneous)

10. Sodium transport out via proton antiport (cytoplasm to periplasm) (NAt3pp)
   Sodium [cytosol] + H+ [periplasm] => H+ [cytosol] + Sodium [periplasm]
   Genes: WP_066978814.1 or WP_066986503.1

11. Ammonia reversible transport (periplasm) (NH4tpp)
   Ammonium [periplasm] <=> Ammonium [cytosol]
   Genes: WP_066980526.1 or WP_066980537.1 (can also be spontaneous)

12. NO transport (diffusion) (NOtpp)
   Nitric oxide [periplasm] <=> Nitric oxide [cytosol]
   Genes: none (spontaneous)

13. O2 transport via diffusion (periplasm) (O2tpp)
   O2 [periplasm] <=> O2 [cytosol]
   Genes: none (spontaneous)

14. Phosphate transport via ABC system (uptake, periplasm) (PIuabcpp), EC 3.6.3.27
   ATP [cytosol] + H2O [cytosol] + Phosphate [periplasm] => ADP [cytosol] + H+ [cytosol] + 2 Phosphate [cytosol]
   Genes: WP_066982440.1 and WP_066982443.1 and WP_066982447.1 and WP_066982476.1

15. Salmochelin S4 Fe III transport via ABC system periplasm (SALCHS4FEabcpp)
   ATP [cytosol] + H2O [cytosol] + Salmochelin-S4-Fe-III [periplasm] => ADP [cytosol] + H+ [cytosol] + Phosphate [cytosol] + Salmochelin-S4-Fe-III [cytosol]

16. Salmochelin S4 Fe III reduction Fe III unloading (SALCHS4FER2)
   Reduced FMN + 2 Salmochelin-S4-Fe-III => 2 Fe2+ + FMN + 2 H+ + 2 Salmochelin-S4  (cytosol)

17. Iron (Fe+2) transport out via proton antiport (periplasm) (FE2t3pp)
   Fe2+ [cytosol] + H+ [periplasm] => H+ [cytosol] + Fe2+ [periplasm]
   Genes: WP_066977171.1

18. Iron (II) transport via ABC system (periplasm) (FE2abcpp)
   ATP [cytosol] + H2O [cytosol] + Fe2+ [periplasm] => ADP [cytosol] + Fe2+ [cytosol] + H+ [cytosol] + Phosphate [cytosol]
   Genes: WP_066977571.1 or WP_066982875.1

19. Iron (+2) transport in via permease (no H+) (FE2tpp)
   Fe2+ [periplasm] => Fe2+ [cytosol]
   Genes: WP_066979118.1

20. Ferroxidase (FEROpp), EC 1.16.3.1
   4 Fe2+ + 4 H+ + O2 => 4 Fe3+ + 2 H2O  (periplasm)
   Genes: WP_066977278.1 or WP_066985020.1

21. Salmochelin S4 transport secretion periplasm (SALCHS4tex)
   H+ [periplasm] + Salmochelin-S4 [periplasm] => H+ [cytosol] + Salmochelin-S4 [extracellular space]

22. Sulfate transport in via proton symport (periplasm to cytoplasm) (SO4t2pp)
   H+ [periplasm] + Sulfate [periplasm] => H+ [cytosol] + Sulfate [cytosol]

23. Thiosulfate transport via ABC system (periplasm) (TSULabcpp), EC 3.6.3.25
   ATP [cytosol] + H2O [cytosol] + Thiosulfate [periplasm] => ADP [cytosol] + H+ [cytosol] + Phosphate [cytosol] + Thiosulfate [cytosol]

24. Cadmium (Cd+2) transport out via proton antiport (periplasm) (CD2t3pp)
   Cadmium [cytosol] + H+ [periplasm] => H+ [cytosol] + Cadmium [periplasm]
   Genes: WP_066977171.1 or WP_066983460.1 or WP_066985257.1

25. Cadmium (+2) transport in via permease (no H+) (CD2tpp)
   Cadmium [periplasm] => Cadmium [cytosol]
   Genes: WP_066979118.1

26. Cobalt (Co+2) transport out via proton antiport (periplasm) (COBALT2t3pp)
   Co2+ [cytosol] + H+ [periplasm] => H+ [cytosol] + Co2+ [periplasm]
   Genes: WP_066977171.1 or WP_066983460.1 or WP_066985257.1

27. Cobalt transport in via permease (no H+) (COBALT2tpp)
   Co2+ [periplasm] => Co2+ [cytosol]
   Genes: WP_066979118.1 or WP_066984754.1

28. Potassium ABC transporter (periplasm) (Kabcpp), EC 3.6.3.12
   ATP [cytosol] + H2O [cytosol] + Potassium [periplasm] => ADP [cytosol] + H+ [cytosol] + Potassium [cytosol] + Phosphate [cytosol]
   Genes: WP_066985832.1 and WP_066985835.1 and WP_066985838.1

29. Potassium transport out via proton antiport (periplasm) (Kt3pp)
   Potassium [cytosol] + H+ [periplasm] => H+ [cytosol] + Potassium [periplasm]
   Genes: WP_066977773.1

30. Potassium transport in via proton symport (periplasm) (Kt2pp)
   H+ [periplasm] + Potassium [periplasm] => H+ [cytosol] + Potassium [cytosol]
   Genes: WP_066982243.1 or WP_066985931.1 or WP_066986432.1 or (WP_066986432.1 and WP_066986512.1)

31. Manganese (Mn+2) transport out via proton antiport (periplasm) (MN2t3pp)
   Mn2+ [cytosol] + H+ [periplasm] => H+ [cytosol] + Mn2+ [periplasm]
   Genes: WP_066977171.1 or WP_066983460.1 or WP_066985257.1

32. Manganese transport in via permease (no H+) (MN2tpp)
   Mn2+ [periplasm] => Mn2+ [cytosol]
   Genes: WP_066979118.1

33. Nickle (Ni+2) transport out via proton antiport (periplasm) (NI2t3pp)
   Nickel [cytosol] + H+ [periplasm] => H+ [cytosol] + Nickel [periplasm]
   Genes: WP_066977171.1 or WP_066983460.1 or WP_066985257.1

34. Nickel (+2) transport in via permease (no H+) (NI2tpp)
   Nickel [periplasm] => Nickel [cytosol]
   Genes: WP_066984754.1

35. Zinc (Zn+2) transport out via proton antiport (periplasm) (ZN2t3pp)
   Zinc [cytosol] + H+ [periplasm] => H+ [cytosol] + Zinc [periplasm]
   Genes: WP_066977171.1 or WP_066983460.1 or WP_066985257.1

36. Zinc transport in via permease (no H+) (ZN2tpp)
   Zinc [periplasm] => Zinc [cytosol]
   Genes: WP_066979118.1